MapMan bin: Photosynthesis > photophosphorylation > photosystem II > photosynthetic acclimation > non-photochemical quenching (NPQ)
Species: Olea europaea
Database: MapMan bin assignment (PLAZA 5.0)
Identifier: 1.1.1.5.3
Parent bin: Photosynthesis > photophosphorylation > photosystem II > photosynthetic acclimation
Child terms with annotated genes: Photosynthesis > photophosphorylation > photosystem II > photosynthetic acclimation > non-photochemical quenching (NPQ) > qE/qZ-type quenching (7); Photosynthesis > photophosphorylation > photosystem II > photosynthetic acclimation > non-photochemical quenching (NPQ) > qH-type antenna quenching (3)

Photosynthesis > photophosphorylation > photosystem II > photosynthetic acclimation > non-photochemical quenching (NPQ) > qE/qZ-type quenching (7):
Oeu059439.1 Oeu054601.1 Oeu021635.2 Oeu012774.1 Oeu031955.2 Oeu021242.1 Oeu028563.1

Photosynthesis > photophosphorylation > photosystem II > photosynthetic acclimation > non-photochemical quenching (NPQ) > qH-type antenna quenching (3):
Oeu005459.1, Oeu016565.1, Oeu061293.2
